# Pbr012192.1 targets

Organism: Pyrus bretschneideri
Source: PlantRegMap
Method: promoter motif matches that lie in conserved elements or pass the FunTFBS conservation filter

Targets with a functional binding site (FunTFBS) (7):
Pbr022843.1, Pbr000048.1, Pbr013550.1, Pbr019162.1, Pbr034745.1, Pbr014141.1, Pbr005400.1

Targets with a motif in a conserved element (21):
Pbr006726.1 Pbr010438.1 Pbr012735.1 Pbr013015.1 Pbr015647.1 Pbr015817.1 Pbr018196.1 Pbr019365.1 Pbr020329.1 Pbr022697.1 Pbr024493.1 Pbr028190.1 Pbr028221.1 Pbr028226.1 Pbr029452.2 Pbr033985.1 Pbr035136.1 Pbr036232.1 Pbr038341.1 Pbr038864.1 Pbr039646.1
